XMP biosynthesis via de novo pathway in Agrobacterium tumefaciens

Class: Purine metabolism. Proteins placed by automatic annotation (unreviewed entries).

Sub-pathway: XMP from IMP
Step 1 of 1: IMP dehydrogenase (EC 1.1.1.205). Genes: guaB (RU07_18275, A0A0D0JVX2)
  IMP + NAD(+) + H2O = XMP + NADH + H(+) [RHEA:11708]
